Lipopolysaccharide biosynthesis - Streptomyces violaceusniger
KEGG pathway svl00540
Organism: Streptomyces violaceusniger (Prokaryotes > Bacteria > Actinomycetota > Streptomyces)
Derived from the reference map by orthology, which does not show that the pathway is active here.
Class: Metabolism > Glycan biosynthesis and metabolism

[Reactions]
3-Deoxy-D-manno-octulosonate => CMP-3-deoxy-D-manno-octulosonate. CTP + 3-Deoxy-D-manno-octulosonate <=> Diphosphate + CMP-3-deoxy-D-manno-octulosonate (R03351, EC 2.7.7.38). Catalysed by 3-deoxy-manno-octulosonate cytidylyltransferase (CMP-KDO synthetase): Strvi_2697.
Sedoheptulose 7-phosphate <=> D-glycero-beta-D-manno-Heptose 7-phosphate (R05645, EC 5.3.1.28). Catalysed by D-sedoheptulose 7-phosphate isomerase: Strvi_3451.
D-glycero-beta-D-manno-Heptose 7-phosphate => D-glycero-beta-D-manno-Heptose 1,7-bisphosphate. ATP + D-glycero-beta-D-manno-Heptose 7-phosphate <=> ADP + D-glycero-beta-D-manno-Heptose 1,7-bisphosphate (R05646, EC 2.7.1.167). Catalysed by D-beta-D-heptose 7-phosphate kinase / D-beta-D-heptose 1-phosphate adenosyltransferase: Strvi_3452.
D-glycero-beta-D-manno-Heptose 1,7-bisphosphate => D-glycero-beta-D-manno-Heptose 1-phosphate. D-glycero-beta-D-manno-Heptose 1,7-bisphosphate + H2O <=> D-glycero-beta-D-manno-Heptose 1-phosphate + Orthophosphate (R05647, EC 3.1.3.82). Catalysed by D-glycero-D-manno-heptose 1,7-bisphosphate phosphatase: Strvi_3447.
D-glycero-beta-D-manno-Heptose 1-phosphate => ADP-D-glycero-beta-D-manno-heptose. ATP + D-glycero-beta-D-manno-Heptose 1-phosphate <=> Diphosphate + ADP-D-glycero-beta-D-manno-heptose (R05644, EC 2.7.7.70). Catalysed by D-beta-D-heptose 7-phosphate kinase / D-beta-D-heptose 1-phosphate adenosyltransferase: Strvi_3452.
Sedoheptulose 7-phosphate <=> D-glycero-alpha-D-manno-Heptose 7-phosphate (R09769, EC 5.3.1.28). Catalysed by D-sedoheptulose 7-phosphate isomerase: Strvi_3451.
D-glycero-alpha-D-manno-Heptose 1,7-bisphosphate => D-glycero-alpha-D-manno-Heptose 1-phosphate. D-glycero-alpha-D-manno-Heptose 1,7-bisphosphate + H2O <=> D-glycero-alpha-D-manno-Heptose 1-phosphate + Orthophosphate (R09771, EC 3.1.3.83). Catalysed by D-glycero-D-manno-heptose 1,7-bisphosphate phosphatase: Strvi_3447.
